AGORA2 Bacillus testis DSM 101190: CoA synthesis
Organism: Bacillus testis DSM 101190
11 reactions and 9 genes.

- apoprotein + CoA → acyl carrier protein + H+ + adenosine 3,5-bismonophosphate(4-) in the cytosol. acyl-carrier protein synthase (EC 2.7.8.7), encoded by BN1765_RS02940.
- 3-methyl-2-oxobutanoate + H2O + 5,10-Methylenetetrahydrofolate → 2-Dehydropantoate + 5,6,7,8-Tetrahydrofolate in the cytosol. 3-methyl-2-oxobutanoate hydroxymethyltransferase (EC 2.1.2.11), encoded by BN1765_RS12220.
- 2-Dehydropantoate + H+ + NADPH ⇌ NADP+ + (R)-Pantoate in the cytosol. 2 dehydropantoate 2 reductase (EC 1.1.1.169), encoded by BN1765_RS08315.
- beta-alanine + ATP + (R)-Pantoate → AMP + H+ + (R)-Pantothenate + Diphosphate in the cytosol. pantothenate synthase (EC 6.3.2.1), encoded by BN1765_RS12215.
- ATP + (R)-Pantothenate → D-4-Phosphopantothenate + ADP + H+ in the cytosol. Pantothenate Kinase (EC 2.7.1.33), encoded by BN1765_RS01755 or BN1765_RS10765.
- D-4-Phosphopantothenate + ATP + L-cysteine → N-((R)-4-Phosphopantothenoyl)-L-cysteine + AMP + H+ + Diphosphate in the cytosol. Phosphopantothenate-Cysteine Ligase (EC 6.3.2.-, 6.3.2.5), encoded by BN1765_RS08555.
- N-((R)-4-Phosphopantothenoyl)-L-cysteine + H+ → CO2 + Pantetheine 4-phosphate in the cytosol. Phosphopantothenoylcysteine Decarboxylase (EC 4.1.1.36), encoded by BN1765_RS08555.
- ATP + H+ + Pantetheine 4-phosphate → Dephospho-CoA + Diphosphate in the cytosol. Phosphopantetheine Adenylyltransferase (Ec 2.7.7.3), encoded by BN1765_RS08265.
- ATP + Dephospho-CoA → ADP + CoA + H+ in the cytosol. Dephospho Coenzyme A Kinase (EC 2.7.1.24), encoded by BN1765_RS15655.
- ATP + pantetheine ⇌ ADP + H+ + Pantetheine 4-phosphate in the cytosol. ATP:Pantothenate 4-Phosphotransferase (EC 2.7.1.33), encoded by BN1765_RS10765 or BN1765_RS01755.
- D-4-Phosphopantothenate + CTP + L-cysteine → N-((R)-4-Phosphopantothenoyl)-L-cysteine + CMP + H+ + Diphosphate in the cytosol. (R)-4-Phosphopantothenate:L-Cysteine Ligase Ec:6.3.2.5, encoded by BN1765_RS08555.